KBase model GCF_000010325.1: D-Glutamine and D-glutamate metabolism
Organism: Nitratiruptor sp. SB155-2
3 reactions and 3 genes.
The model file names no subsystems; reactions are grouped by the subsystem or pathway that their identifiers have in BiGG, VMH, KEGG or MetaCyc, so a group may be only a fragment of its pathway.

1. UDP-N-acetylmuramate:L-alanine ligase (ADP-forming) (rxn02286_c0), EC 6.3.2.8
   ATP + L-Alanine + UDP-MurNAc => ADP + Phosphate + H+ + UDP-N-acetylmuramoyl-L-alanine  (cytosol)
   Genes: NIS_RS06780
   KEGG R03193

2. UDP-N-acetylmuramoyl-L-alanine:D-glutamate ligase(ADP-forming) (rxn02008_c0), EC 6.3.2.9
   ATP + D-Glutamate + UDP-N-acetylmuramoyl-L-alanine => ADP + Phosphate + H+ + UDP-N-acetylmuramoyl-L-alanyl-D-glutamate  (cytosol)
   Genes: NIS_RS01705
   KEGG R02783

3. glutamate racemase (rxn00193_c0), EC 5.1.1.3
   L-Glutamate <=> D-Glutamate  (cytosol)
   Genes: NIS_RS07780
   KEGG R00260

Genes: NIS_RS06780, NIS_RS01705, NIS_RS07780